Fluorobenzoate degradation - Clavibacter seminis
KEGG pathway csei00364
Organism: Clavibacter seminis (Prokaryotes > Bacteria > Actinomycetota > Clavibacter)
Derived from the reference map by orthology, which does not show that the pathway is active here.
Only part of this genome's gene assignments is listed here.
Class: Metabolism > Xenobiotics biodegradation and metabolism

## Reactions
- 5-Fluoromuconolactone => 2-Maleylacetate. 5-Fluoromuconolactone + H2O <=> 2-Maleylacetate + Hydrofluoric acid (R08120, EC 3.1.1.45). Catalysed by carboxymethylenebutenolidase: KYT88_07890.
- 4-Fluoromuconolactone => 2-Maleylacetate. 4-Fluoromuconolactone + H2O <=> 2-Maleylacetate + Hydrofluoric acid (R08121, EC 3.1.1.45). Catalysed by carboxymethylenebutenolidase: KYT88_07890.
